L-alanine degradation via transaminase pathway in Silene latifolia

Class: Amino-acid degradation. Proteins placed by automatic annotation (unreviewed entries).

Sub-pathway: pyruvate from L-alanine
Step 1 of 1: alanine--glyoxylate transaminase (EC 2.6.1.44); glycine transaminase (EC 2.6.1.4). Genes: G5DW38, G5DW39
  glyoxylate + L-alanine = glycine + pyruvate [RHEA:24248]
  glycine + 2-oxoglutarate = glyoxylate + L-glutamate [RHEA:14089]
